MapMan bin: Solute transport > primary active transport > V-type ATPase complex > assembly factor (VMA21)
Species: Aegilops tauschii
Database: MapMan bin assignment (PLAZA 5.0)
Identifier: 24.1.1.3
Parent bin: Solute transport > primary active transport > V-type ATPase complex

Genes assigned to this bin (2):
- AET2Gv20937900
- AET4Gv20609200
